# Basal transcription factors - Natrarchaeobaculum aegyptiacum
KEGG pathway naj03022
Organism: Natrarchaeobaculum aegyptiacum (Prokaryotes > Archaea > Methanobacteriota > Natrarchaeobaculum)
Derived from the reference map by orthology, which does not show that the pathway is active here.
Class: Genetic Information Processing > Transcription

[Genes]
- B1756_16395: transcription initiation factor IIB 2 [K03124]
- B1756_02840: transcription initiation factor IIB 2 [K03124]
- B1756_16755: transcription initiation factor IIB 3 [K03124]
- B1756_13235: transcription initiation factor IIB 3 [K03124]
- B1756_18565: transcription initiation factor IIB 2 [K03124]
- B1756_10805: transcription initiation factor IIB 3 [K03124]
- B1756_07395: transcription initiation factor IIB [K03124]
- B1756_11535: transcription initiation factor IIB 2 [K03124]
- B1756_06695: TATA-box-binding protein [K03120]
- B1756_02925: transcription factor [K03136]
- B1756_01830: DEAD/DEAH box helicase [K10843; EC 5.6.2.4]
- B1756_07565: helicase [K10844; EC 5.6.2.3]
- B1756_08160: DNA repair helicase [K10844; EC 5.6.2.3]
